Pathway: Type I diabetes mellitus - Leptonychotes weddellii (Weddell seal)
KEGG pathway lww04940
Organism: Leptonychotes weddellii (Weddell seal) (Eukaryotes > Animals > Mammals > Carnivora)
Derived from the reference map by orthology, which does not show that the pathway is active here.
Class: Human Diseases > Endocrine and metabolic disease

Type I diabetes mellitus is a disease that results from autoimmune destruction of the insulin-producing beta-cells. Certain beta-cell proteins act as autoantigens after being processed by antigen-presenting cell (APC), such as macrophages and dendritic cells, and presented in a complex with MHC-II molecules on the surface of the APC. Then immunogenic signals from APC activate CD4+ T cells, predominantly of the Th1 subset. Antigen-activated Th1 cells produce IL-2 and IFNgamma. They activate macrophages and cytotoxic CD8+ T cells, and these effector cells may kill islet beta-cells by one or both of two types of mechanisms: (1) direct interactions of antigen-specific cytotoxic T cells with a beta-cell autoantigen-MHC-I complex on the beta-cell, and (2) non-specific inflammatory mediators, such as free radicals/oxidants and cytokines (IL-1, TNFalpha, TNFbeta, IFNgamma). Type I diabetes is a polygenic disease. One of the principle determining genetic factors in diabetes incidence is the inheritance of mutant MHC-II alleles. Another plausible candidate gene is the insulin gene.

Interactions and regulation (reference wiring, genes placed by orthology):
  CD80/CD86 activates CD28.
  102745146 [TNFSF6] activates FAS.

Genes:
  INS (102747637): insulin [K04526]
  102731758: glutamate decarboxylase 1-like [K01580; EC 4.1.1.15]
  GAD1 (102726082): glutamate decarboxylase 1 [K01580; EC 4.1.1.15]
  GAD2 (102730178): glutamate decarboxylase 2 [K01580; EC 4.1.1.15]
  PTPRN (102732891): receptor-type tyrosine-protein phosphatase-like N [K07817; EC 3.1.3.48]
  CPE (102748596): carboxypeptidase E [K01294; EC 3.4.17.10]
  HSPD1 (102731829): 60 kDa heat shock protein, mitochondrial [K04077; EC 5.6.1.7]
  ICA1 (102727518): islet cell autoantigen 1 isoform X1 [K19863]
  102733188: HLA class II histocompatibility antigen, DP alpha 1 chain-like isoform X1 [K06752]
  102748173: H-2 class II histocompatibility antigen, E-S beta chain-like [K06752]
  102747192: HLA class II histocompatibility antigen, DQ alpha 1 chain-like [K06752]
  102734456: HLA class II histocompatibility antigen, DO alpha chain [K06752]
  102740784: HLA class II histocompatibility antigen, DR alpha chain [K06752]
  102741082: DLA class II histocompatibility antigen, DR-1 beta chain isoform X1 [K06752]
  102747485: HLA class II histocompatibility antigen, DQ beta 2 chain isoform X1 [K06752]
  102748462: HLA class II histocompatibility antigen, DO beta chain isoform X2 [K06752]
  102750166: HLA class II histocompatibility antigen, DM beta chain [K06752]
  102750454: HLA class II histocompatibility antigen, DM alpha chain [K06752]
  CD80 (102742353): T-lymphocyte activation antigen CD80 isoform X1 [K05412]
  CD86 (102729117): T-lymphocyte activation antigen CD86 [K05413]
  CD28 (102736415): T-cell-specific surface glycoprotein CD28 [K06470]
  IL12A (102738603): interleukin-12 subunit alpha [K05406]
  IL12B (102740807): interleukin-12 subunit beta [K05425]
  IL2 (102742200): interleukin-2 [K05429]
  IFNG (102733689): interferon gamma [K04687]
  102749162: LOW QUALITY PROTEIN: HLA class I histocompatibility antigen, alpha chain G-like [K06751]
  102735909: H-2 class I histocompatibility antigen, Q10 alpha chain-like isoform X1 [K06751]
  102746195: DLA class I histocompatibility antigen, A9/A9 alpha chain-like [K06751]
  102730025: HLA class I histocompatibility antigen, A-24 alpha chain-like [K06751]
  102736667: patr class I histocompatibility antigen, A-2 alpha chain [K06751]
  102745146: tumor necrosis factor ligand superfamily member 6-like [K04389]
  FAS (102738718): tumor necrosis factor receptor superfamily member 6 [K04390]
  PRF1 (102739242): perforin-1 [K07818]
  102749524: LOW QUALITY PROTEIN: mast cell protease 1A-like [K01353; EC 3.4.21.79]
  102749815: granzyme B [K01353; EC 3.4.21.79]
  LTA (102743202): lymphotoxin-alpha [K05468]
  TNF (102743506): tumor necrosis factor [K03156]
  IL1A (102740423): interleukin-1 alpha isoform X1 [K04383]
  IL1B (102739919): interleukin-1 beta [K04519]

Compounds on the reference map, across all species:
Hydrogen peroxide; Nitric oxide; Superoxide

Related pathways:
  Apoptosis; T cell receptor signaling pathway
